Organism: Musca domestica. Proteins placed by automatic annotation (unreviewed entries).

Member: diacylglycerol kinase (ATP) (EC 2.7.1.107); acylglycerol kinase (EC 2.7.1.94); ceramide kinase (EC 2.7.1.138). Genes: T1PBF8
  1,2-di-(9Z-octadecenoyl)-sn-glycerol + ATP = 1,2-di-(9Z-octadecenoyl)-sn-glycero-3-phosphate + ADP + H(+) [RHEA:40327]
  a 1,2-diacyl-sn-glycerol + ATP = a 1,2-diacyl-sn-glycero-3-phosphate + ADP + H(+) [RHEA:10272]
  a 1-acyl-sn-glycerol + ATP = a 1-acyl-sn-glycero-3-phosphate + ADP + H(+) [RHEA:33747]
  1-(5Z,8Z,11Z,14Z-eicosatetraenoyl)-sn-glycerol + ATP = 1-(5Z,8Z,11Z,14Z-eicosatetraenoyl)-sn-glycero-3-phosphate + ADP + H(+) [RHEA:43328]
  a 2-acylglycerol + ATP = a 2-acyl-sn-glycerol 3-phosphate + ADP + H(+) [RHEA:39847]
  1-hexadecanoyl-sn-glycerol + ATP = 1-hexadecanoyl-sn-glycero-3-phosphate + ADP + H(+) [RHEA:43308]
  N-(hexanoyl)sphing-4-enine + ATP = N-hexanoylsphing-4-enine 1-phosphate + ADP + H(+) [RHEA:43312]
  2-(5Z,8Z,11Z,14Z-eicosatetraenoyl)-glycerol + ATP = 2-(5Z,8Z,11Z,14Z-eicosatetraenoyl)-sn-glycero-3-phosphate + ADP + H(+) [RHEA:43316]
  a monoacylglycerol + ATP = a monoacyl-sn-glycero-3-phosphate + ADP + H(+) [RHEA:19293]
  an N-acylsphing-4-enine + ATP = an N-acylsphing-4-enine 1-phosphate + ADP + H(+) [RHEA:17929]
  1-(9Z-octadecenoyl)-sn-glycerol + ATP = 1-(9Z-octadecenoyl)-sn-glycero-3-phosphate + ADP + H(+) [RHEA:41079]

Pathway: glycerolipid metabolism (lipid metabolism) in Musca domestica.
